A KEGG organism pathway
Organism: Komagataeibacter medellinensis (Prokaryotes > Bacteria > Alphaproteobacteria > Komagataeibacter)
Projected from a reference pathway through KEGG orthologs, so not all of it need apply to this organism.

Reaction sequence 1:
Step 1: L-Aspartate => 4-Phospho-L-aspartate. ATP + L-Aspartate <=> ADP + 4-Phospho-L-aspartate (R00480, EC 2.7.2.4). Catalysed by aspartate kinase: GLX_05740.
Step 2: 4-Phospho-L-aspartate => L-Aspartate 4-semialdehyde. L-Aspartate 4-semialdehyde + Orthophosphate + NADP+ <=> 4-Phospho-L-aspartate + NADPH + H+ (R02291, EC 1.2.1.11). Catalysed by aspartate-semialdehyde dehydrogenase: GLX_19750.
Step 3: L-Aspartate 4-semialdehyde => (2S,4S)-4-Hydroxy-2,3,4,5-tetrahydrodipicolinate. L-Aspartate 4-semialdehyde + Pyruvate <=> (2S,4S)-4-Hydroxy-2,3,4,5-tetrahydrodipicolinate + H2O (R10147, EC 4.3.3.7). Catalysed by 4-hydroxy-tetrahydrodipicolinate synthase: GLX_05470.
Step 4: (2S,4S)-4-Hydroxy-2,3,4,5-tetrahydrodipicolinate => 2,3,4,5-Tetrahydrodipicolinate. 2,3,4,5-Tetrahydrodipicolinate + NAD+ + H2O <=> (2S,4S)-4-Hydroxy-2,3,4,5-tetrahydrodipicolinate + NADH + H+ (R04198, EC 1.17.1.8). Catalysed by 4-hydroxy-tetrahydrodipicolinate reductase: GLX_18190. Alternatively: 2,3,4,5-Tetrahydrodipicolinate + NADP+ + H2O <=> (2S,4S)-4-Hydroxy-2,3,4,5-tetrahydrodipicolinate + NADPH + H+ (R04199, EC 1.17.1.8). Catalysed by 4-hydroxy-tetrahydrodipicolinate reductase: GLX_18190.
Step 5: 2,3,4,5-Tetrahydrodipicolinate => N-Succinyl-2-L-amino-6-oxoheptanedioate. Succinyl-CoA + 2,3,4,5-Tetrahydrodipicolinate + H2O <=> CoA + N-Succinyl-2-L-amino-6-oxoheptanedioate (R04365, EC 2.3.1.117). Catalysed by 2,3,4,5-tetrahydropyridine-2,6-dicarboxylate N-succinyltransferase: GLX_25960.
Step 6: N-Succinyl-2-L-amino-6-oxoheptanedioate <=> N-Succinyl-LL-2,6-diaminoheptanedioate. N-Succinyl-LL-2,6-diaminoheptanedioate + 2-Oxoglutarate <=> N-Succinyl-2-L-amino-6-oxoheptanedioate + L-Glutamate (R04475, EC 2.6.1.17). Catalysed by acetylornithine/N-succinyldiaminopimelate aminotransferase: GLX_12720; N-succinyldiaminopimelate aminotransferase: GLX_21050.
Step 7: N-Succinyl-LL-2,6-diaminoheptanedioate => LL-2,6-Diaminoheptanedioate. N-Succinyl-LL-2,6-diaminoheptanedioate + H2O <=> Succinate + LL-2,6-Diaminoheptanedioate (R02734, EC 3.5.1.18). Catalysed by succinyl-diaminopimelate desuccinylase: GLX_25970.
Step 8: LL-2,6-Diaminoheptanedioate <=> meso-2,6-Diaminoheptanedioate (R02735, EC 5.1.1.7). Catalysed by diaminopimelate epimerase: GLX_24600.
Step 9: meso-2,6-Diaminoheptanedioate => L-Lysine. meso-2,6-Diaminoheptanedioate <=> L-Lysine + CO2 (R00451, EC 4.1.1.20). Catalysed by diaminopimelate decarboxylase: GLX_00140.

Further reactions:
* meso-2,6-Diaminoheptanedioate => UDP-N-acetylmuramoyl-L-alanyl-gamma-D-glutamyl-meso-2,6-diaminopimelate. ATP + UDP-N-acetylmuramoyl-L-alanyl-D-glutamate + meso-2,6-Diaminoheptanedioate <=> ADP + Orthophosphate + UDP-N-acetylmuramoyl-L-alanyl-gamma-D-glutamyl-meso-2,6-diaminopimelate (R02788, EC 6.3.2.13). Catalysed by UDP-N-acetylmuramoyl-L-alanyl-D-glutamate--2,6-diaminopimelate ligase: GLX_08180.
* UDP-N-acetylmuramoyl-L-alanyl-gamma-D-glutamyl-meso-2,6-diaminopimelate => UDP-N-acetylmuramoyl-L-alanyl-D-glutamyl-6-carboxy-L-lysyl-D-alanyl-D-alanine. ATP + UDP-N-acetylmuramoyl-L-alanyl-gamma-D-glutamyl-meso-2,6-diaminopimelate + D-Alanyl-D-alanine <=> ADP + Orthophosphate + UDP-N-acetylmuramoyl-L-alanyl-D-glutamyl-6-carboxy-L-lysyl-D-alanyl-D-alanine (R04617, EC 6.3.2.10). Catalysed by UDP-N-acetylmuramoyl-tripeptide--D-alanyl-D-alanine ligase: GLX_08190.
* L-Homoserine <=> L-Aspartate 4-semialdehyde. L-Homoserine + NAD+ <=> L-Aspartate 4-semialdehyde + NADH + H+ (R01773, EC 1.1.1.3). Catalysed by homoserine dehydrogenase: GLX_13100.
* L-Homoserine <=> L-Aspartate 4-semialdehyde. L-Homoserine + NADP+ <=> L-Aspartate 4-semialdehyde + NADPH + H+ (R01775, EC 1.1.1.3). Catalysed by homoserine dehydrogenase: GLX_13100.

Name of this pathway: Lysine biosynthesis - Komagataeibacter medellinensis
KEGG pathway gxy00300
Class: Metabolism > Amino acid metabolism

Modules complete in this genome:
* Lysine biosynthesis, succinyl-DAP pathway, aspartate => lysine (M00016)
